MapMan bin: Nucleotide metabolism > deoxynucleotides > catabolism > deoxyguanidine triphosphatase (VEN4)
Species: Cucumis sativus L.
Database: MapMan bin assignment (PLAZA 5.0)
Identifier: 6.3.3.3
Parent bin: Nucleotide metabolism > deoxynucleotides > catabolism

Genes assigned to this bin (1):
- CsaV3_3G042400
